Xylan Metabolism in Cohnella panacarvi Gsoil 349
Subsystem of EMBL GEMs Cohnella panacarvi Gsoil 349, a genome-scale metabolic model of Cohnella panacarvi Gsoil 349. It holds 4 reactions and 3 genes.
The model file names no subsystems; reactions are grouped by the subsystem or pathway that their identifiers have in BiGG, VMH, KEGG or MetaCyc, so a group may be only a fragment of its pathway.

- H2O + Xylan (4 backbone units, 1 glcur side chain) <=> D-Glucuronate + Xylotetraose in the cytosol. Alpha-glucuronidase, de-branching xylan, encoded by WP_027087584.1.
- 3 H2O + Xylotetraose <=> 4 D-Xylose in the cytosol. Exo-xylosidase, encoded by WP_027086251.1.
- H2O + Xylan (12 backbone units, 3 glcur side chain) => Xylan (4 backbone units, 1 glcur side chain) + Xylan (8 backbone units, 2 glcur side chain) in the extracellular space. Xylanase (endo-acting) (extracellular), encoded by WP_084761046.1.
- H2O + Xylan (8 backbone units, 2 glcur side chain) => 2 Xylan (4 backbone units, 1 glcur side chain) in the extracellular space. Xylanase (endo-acting) (extracellular), encoded by WP_084761046.1.

Genes: WP_027087584.1, WP_084761046.1, WP_027086251.1